N(7)-methylguanine-tRNA biosynthesis in Altererythrobacter xiamenensis

Class: tRNA modification. Proteins placed by automatic annotation (unreviewed entries).

Member: tRNA (guanine(46)-N(7))-methyltransferase (EC 2.1.1.33). Genes: trmB (SAMN06297468_1511, A0A1Y6F382)
  guanosine(46) in tRNA + S-adenosyl-L-methionine = N(7)-methylguanosine(46) in tRNA + S-adenosyl-L-homocysteine [RHEA:42708]
